Organism: Clostridium saccharoperbutylacetonicum N1-4(HMT). Proteins placed by automatic annotation (unreviewed entries).

Sub-pathway: D-ribose 5-phosphate from D-ribulose 5-phosphate (non-oxidative stage)
Step 1 of 1: ribose-5-phosphate isomerase (EC 5.3.1.6). Genes: rpiA2 (Cspa_c34030, M1MGW5)
  aldehydo-D-ribose 5-phosphate = D-ribulose 5-phosphate [RHEA:14657]

Sub-pathway: D-glyceraldehyde 3-phosphate and beta-D-fructose 6-phosphate from D-ribose 5-phosphate and D-xylulose 5-phosphate (non-oxidative stage)
Step 2 of 3: transaldolase (EC 2.2.1.2). Genes: tal (Cspa_c46910, M1MKH8), tal (Cspa_c23570, M1MXE3), tal (Cspa_c43440, M1N3Q9), tal (Cspa_c46740, M1N4P8)
  D-sedoheptulose 7-phosphate + D-glyceraldehyde 3-phosphate = D-erythrose 4-phosphate + beta-D-fructose 6-phosphate [RHEA:17053]

Pathway: pentose phosphate pathway (carbohydrate degradation) in Clostridium saccharoperbutylacetonicum N1-4(HMT).
